A KEGG organism pathway
Organism: Bacteroides faecium (Prokaryotes > Bacteria > Bacteroidota > Bacteroides)
Projected from a reference pathway through KEGG orthologs, so not all of it need apply to this organism.

[Reactions]
Phenylacetic acid => Phenylacetyl-CoA. ATP + Phenylacetic acid + CoA <=> AMP + Diphosphate + Phenylacetyl-CoA (R02539, EC 6.2.1.30). Catalysed by phenylacetate-CoA ligase: BacF7301_09455, BacF7301_20130.
Phenylacetyl-CoA => Phenylacetic acid. Phenylacetyl-CoA + H2O <=> Phenylacetic acid + CoA (R09840, EC 3.1.2.-). Catalysed by acyl-CoA thioesterase: BacF7301_06100.
Phenylpyruvate <=> L-Phenylalanine. L-Phenylalanine + 2-Oxoglutarate <=> Phenylpyruvate + L-Glutamate (R00694, EC 2.6.1.1, 2.6.1.9). Catalysed by aspartate aminotransferase: BacF7301_01105, BacF7301_22425; histidinol-phosphate aminotransferase: hisC (BacF7301_14925).

The pathway described above: Phenylalanine metabolism - Bacteroides faecium
KEGG pathway bfc00360
Class: Metabolism > Amino acid metabolism
